Pathway: Hormone signaling - Dermatophagoides farinae (American house dust mite)
KEGG pathway dfr04081
Organism: Dermatophagoides farinae (American house dust mite) (Eukaryotes > Animals > other Arthropods > Chelicerates)
The steps and any description are KEGG's general ones. This genome's genes are matched to them by orthology.
Only part of this genome's gene assignments is listed here.
Class: Environmental Information Processing > Signaling molecules and interaction

[Interactions and regulation (reference wiring, genes placed by orthology)]
- Gbeta5/124489883 [GNB1] activates Plc21C/norpA.
- Urodilatin activates 124492192 [NPR1] group (124492192 [NPR1], 124493184 [NPR1], 124493706 [NPR1], 124495543 [NPR1], 124497140 [NPR1], 124499732 [NPR1]).
- 124492192 [NPR1] group activates 3',5'-Cyclic GMP.
- 3',5'-Cyclic GMP activates for/124490296 [PRKG1].
- 124498016 [SSTR4] activates Galphai group (Galphai, Galphao, Gbeta5, 124489883 [GNB1]).
- Galphai group inhibits Ac78C group (Ac78C, 124498931 [ADCY1], 124490750 [ADCY2], 124491170 [ADCY2], 124494734 [ADCY3], 124491502 [ADCY7]).
- Ac78C group activates 3',5'-Cyclic AMP.
- 3',5'-Cyclic AMP activates Pka-C1.
- 124497671 [GNRHR] activates Gbeta5/124489883 [GNB1] and Galphas/Gbeta5/124489883 [GNB1].
- Galphas/Gbeta5/124489883 [GNB1] activates Ac78C group.
- 124498731 [CRHR2] activates Gbeta5/124489883 [GNB1], Galphai group and Galphas/Gbeta5/124489883 [GNB1].
- L-Noradrenaline/L-Adrenaline activates 124492705 [ADRA1B].
- 124492705 [ADRA1B] activates Gbeta5/124489883 [GNB1].
- Dopamine activates 124489931 [DRD1].
- 124489931 [DRD1] activates Galphas/Gbeta5/124489883 [GNB1].
- 124489931 [DRD1] activates Gbeta5/124489883 [GNB1].
- Galphai group activates Nos.
- 124490982 [INSR]/124497719 [INSR] activates chico.
- chico activates Pi3K92E group (Pi3K92E, 124500072 [PIK3CA_B_D], 124490550 [PIK3R1_2_3], 124497231 [PIK3R1_2_3]).
- Lgr1 activates Galphas/Gbeta5/124489883 [GNB1] and Gbeta5/124489883 [GNB1].
- 3',5'-Cyclic AMP activates Epac.
- 124491914 [CCKAR] activates Gbeta5/124489883 [GNB1] and Gbeta5/124496032 [GNA13]/124489883 [GNB1].
- Gbeta5/124496032 [GNA13]/124489883 [GNB1] activates Rho1/124500064 [RHOA].
- Mad activates Med.
- 124494745 [SRC]/124496865 [SRC] activates Pi3K92E group.
- 124495060 [PTH1R] activates Gbeta5/124489883 [GNB1] and Galphas/Gbeta5/124489883 [GNB1].

[Genes]
- Pi3K92E (124495310): phosphatidylinositol 4,5-bisphosphate 3-kinase catalytic subunit beta isoform-like [K00922; EC 2.7.1.153]
- 124500072: phosphatidylinositol 4,5-bisphosphate 3-kinase catalytic subunit alpha isoform-like [K00922; EC 2.7.1.153]
- 124490550: ras guanine nucleotide exchange factor B-like [K02649]
- 124497231: phosphatidylinositol 3-kinase regulatory subunit alpha-like [K02649]
- 124492705: adrenergic receptor alpha-1B [K04136]
- 124489931: dopamine receptor D1 [K04144]
- 124491914: cholecystokinin A receptor [K04194]
- 124498016: somatostatin receptor 4 [K04220]
- Lgr1 (124491689): thyrotropin receptor [K04249]
- 124497671: gonadotropin-releasing hormone receptor [K04280]
- Pka-C1 (124489850): cAMP-dependent protein kinase catalytic subunit 1-like isoform X1 [K04345; EC 2.7.11.11]
- Epac (124499241): rap guanine nucleotide exchange factor 4-like [K04351]
- Med (124492156): mothers against decapentaplegic homolog 4 [K04501]
- Rho1 (124491432): ras-like GTP-binding protein RHO [K04513]
- 124500064: rho-related protein racM-like [K04513]
- 124490982: uncharacterized protein LOC124490982 [K04527; EC 2.7.10.1]
- 124497719: LOW QUALITY PROTEIN: insulin receptor-like [K04527; EC 2.7.10.1]
- Galphao (124491376): guanine nucleotide-binding protein G(o) subunit alpha [K04534]
- 124489883: guanine nucleotide-binding protein subunit beta-like [K04536]
- Gbeta5 (124499149): guanine nucleotide-binding protein subunit beta-5 [K04539]
- 124498731: corticotropin releasing hormone receptor 2 [K04579]
- 124495060: parathyroid hormone receptor 1 [K04585]
- Galphai (124498816): guanine nucleotide-binding protein G(i) subunit alpha [K04630]
- Galphas (124493131): guanine nucleotide-binding protein G(s) subunit alpha [K04632]
- 124496032: guanine nucleotide-binding protein subunit alpha-13 [K04639]
- 124496991: activin receptor type-1-like [K04675; EC 2.7.11.30]
- Mad (124500165): mothers against decapentaplegic homolog 1 [K04676]
- 124495441: arginine vasopressin [K05242]
- 124494745: tyrosine-protein kinase Src64B-like [K05704; EC 2.7.10.2]
- 124496865: LOW QUALITY PROTEIN: tyrosine-protein kinase Src-2-like [K05704; EC 2.7.10.2]
- Plc21C (124490603): 1-phosphatidylinositol 4,5-bisphosphate phosphodiesterase classes I and II-like [K05858; EC 3.1.4.11]
- norpA (124490628): LOW QUALITY PROTEIN: 1-phosphatidylinositol 4,5-bisphosphate phosphodiesterase-like [K05858; EC 3.1.4.11]
- chico (124495248): insulin receptor substrate 2 [K07187]
- 124492385: adiponectin receptor protein 2-like [K07297]
- 124496052: serine/threonine-protein kinase STK11-like [K07298; EC 2.7.11.1]
- 124496060: serine/threonine-protein kinase stk11-like [K07298; EC 2.7.11.1]
- 124490296: cGMP-dependent protein kinase 1-like [K07376; EC 2.7.11.12]
- for (124496655): cGMP-dependent protein kinase 1-like [K07376; EC 2.7.11.12]
- 124498931: LOW QUALITY PROTEIN: uncharacterized protein LOC124498931 [K08041; EC 4.6.1.1]
- 124490750: uncharacterized protein LOC124490750 [K08042; EC 4.6.1.1]
- 124491170: adenylate cyclase type 5-like [K08042; EC 4.6.1.1]
- 124494734: adenylate cyclase type 3-like [K08043; EC 4.6.1.1]
- 124491502: adenylate cyclase type 2-like [K08047; EC 4.6.1.1]
- Ac78C (124494863): adenylate cyclase type 8-like [K08048; EC 4.6.1.1]
- 124498755: MFS transporter, MCT family, solute carrier family 16 (monocarboxylic acid transporters), member 10 [K08187]
- 124493335: signal transducer and activator of transcription 5A [K11223]
- 124491828: signal transducer and transcription activator-like [K11224]
- 124492192: atrial natriuretic peptide receptor 1-like isoform X1 [K12323; EC 4.6.1.2]
- 124493184: LOW QUALITY PROTEIN: atrial natriuretic peptide receptor 1-like [K12323; EC 4.6.1.2]
- 124493706: atrial natriuretic peptide receptor 1-like [K12323; EC 4.6.1.2]
- 124495543: LOW QUALITY PROTEIN: receptor-type guanylate cyclase gcy-28-like [K12323; EC 4.6.1.2]
- 124497140: atrial natriuretic peptide receptor 1-like isoform X1 [K12323; EC 4.6.1.2]
- 124499732: serine-rich adhesin for platelets-like [K12323; EC 4.6.1.2]
- Nos (124499006): nitric oxide synthase, salivary gland-like [K13240; EC 1.14.13.39]
- 124495511: insulin-like growth factor 2 [K13769]
